L-lysine biosynthesis via DAP pathway in Lacticaseibacillus pantheris DSM 15945 = JCM 12539 = NBRC 106106

Class: Amino-acid biosynthesis. Proteins placed by automatic annotation (unreviewed entries).

Sub-pathway: (S)-tetrahydrodipicolinate from L-aspartate
Step 1 of 4: aspartate kinase (EC 2.7.2.4). Genes: FC50_GL000353 (A0A0R1U4J4)
  L-aspartate + ATP = 4-phospho-L-aspartate + ADP [RHEA:23776]
Step 2 of 4: aspartate-semialdehyde dehydrogenase (EC 1.2.1.11). Genes: asd (FC50_GL000345, A0A0R1U5X1)
  L-aspartate 4-semialdehyde + phosphate + NADP(+) = 4-phospho-L-aspartate + NADPH + H(+) [RHEA:24284]
Step 3 of 4: 4-hydroxy-tetrahydrodipicolinate synthase (EC 4.3.3.7). Genes: dapA (FC50_GL000348, A0A0R1U4I0)
  L-aspartate 4-semialdehyde + pyruvate = (2S,4S)-4-hydroxy-2,3,4,5-tetrahydrodipicolinate + H2O + H(+) [RHEA:34171]
Step 4 of 4: 4-hydroxy-tetrahydrodipicolinate reductase (EC 1.17.1.8). Genes: dapB (FC50_GL000347, A0A0R1U4I2)
  (S)-2,3,4,5-tetrahydrodipicolinate + NAD(+) + H2O = (2S,4S)-4-hydroxy-2,3,4,5-tetrahydrodipicolinate + NADH + H(+) [RHEA:35323]
  (S)-2,3,4,5-tetrahydrodipicolinate + NADP(+) + H2O = (2S,4S)-4-hydroxy-2,3,4,5-tetrahydrodipicolinate + NADPH + H(+) [RHEA:35331]

Sub-pathway: L-lysine from DL-2,6-diaminopimelate
Step 1 of 1: diaminopimelate decarboxylase (EC 4.1.1.20). Genes: lysA (FC50_GL000351, A0A0R1UA59)
  meso-2,6-diaminopimelate + H(+) = L-lysine + CO2 [RHEA:15101]

Sub-pathway: LL-2,6-diaminopimelate from (S)-tetrahydrodipicolinate (acetylase route)
Step 1 of 3: tetrahydrodipicolinate N-acetyltransferase (EC 2.3.1.89). Genes: dapH (FC50_GL000350, A0A0R1U4J1)
  (S)-2,3,4,5-tetrahydrodipicolinate + acetyl-CoA + H2O = L-2-acetamido-6-oxoheptanedioate + CoA [RHEA:13085]
Step 3 of 3: N-acetyldiaminopimelate deacetylase (EC 3.5.1.47). Genes: FC50_GL000349 (A0A0R1UAR7)
  N-acetyl-(2S,6S)-2,6-diaminopimelate + H2O = (2S,6S)-2,6-diaminopimelate + acetate [RHEA:20405]

Sub-pathway: LL-2,6-diaminopimelate from (S)-tetrahydrodipicolinate (succinylase route)
Step 3 of 3: succinyl-diaminopimelate desuccinylase (EC 3.5.1.18). Genes: FC50_GL000149 (A0A0R1U0H3), FC50_GL002283 (A0A0R1U3J9)
  N-succinyl-(2S,6S)-2,6-diaminopimelate + H2O = (2S,6S)-2,6-diaminopimelate + succinate [RHEA:22608]
